# Catabolism of salicylate esters (SalDE Operon activation) (SMP0646748)

Organism: Pseudomonas stutzeri DSM 4166
Category: Metabolite Pathway / Metabolic
Propagated by homology from SMP0290494

## Description
The salDE operon in Acinetobacter sp. strain ADP1 plays a critical role in the catabolism of ethyl salicylate, enabling the bacterium to utilize this aromatic ester as a carbon source. The operon is induced by the presence of ethyl salicylate through the action of the Arer protein, an aromatic-responsive transcriptional regulator. When ethyl salicylate is present in the environment, it binds to Arer, causing a conformational change that allows Arer to activate the transcription of the salDE operon. The operon encodes two key proteins: SalD, a transporter responsible for the uptake of ethyl salicylate into the cell, and SalE, an esterase that hydrolyzes ethyl salicylate into salicylate and ethanol. The salicylate produced by SalE serves as a critical inducer for the salAR operon, which encodes enzymes that further metabolize salicylate into catechol and ultimately feeding into the TCA cycle for energy production. Thus, the salDE operon acts as a crucial link between the transport and initial breakdown of ethyl salicylate and the activation of downstream metabolic pathways, enabling the bacterium to efficiently degrade and utilize this aromatic compound. The regulatory role of Arer ensures that the operon is expressed only when ethyl salicylate is available, optimizing the cell's metabolic response to environmental conditions.

## Genes in the diagram
salD

## Compounds and other labels in the diagram
Ethanol; Ethyl salicylate; Promoter; Salicylic acid; Water